Organism: Mycobacteroides abscessus ATCC 19977, genome GCF_000069185.1 (Actinomycetota); 9 of 10 orthologous groups of one pathway present.

- PyrB, Asparta (COG0540; Hte carbamoyltransferase, catalytic subunit): MAB_RS14360 (WP_005057676.1, 317 aa)
- AllB, Dihydroorotase (COG0044; EC 3.5.2.3): MAB_RS14290 (WP_005111354.1, 473 aa), MAB_RS14355 (WP_005082347.1, 444 aa)
- PyrD, Dihydroorotate dehydrogenase (COG0167; EC 1.3.5.2): MAB_RS10745 (WP_005110633.1, 353 aa)
- PyrE, Orotate phosphoribosyltransferase (COG0461; EC 2.4.2.10): MAB_RS21595 (WP_005085722.1, 190 aa)
- PyrF, Orotidine-5'-phosphate decarboxylase (COG0284; EC 4.1.1.23): MAB_RS14335 (WP_005111363.1, 273 aa)
- Adk, Adenylate kinase (COG0563; EC 2.7.4.3): MAB_RS19175 (WP_005055741.1, 181 aa)
- PyrH, Uridylate kinase (COG0528; EC 2.7.4.22): MAB_RS16165 (WP_005057025.1, 241 aa)
- Ndk, Nucleoside diphosphate kinase (COG0105; EC 2.7.4.6): MAB_RS08285 (WP_005060204.1, 136 aa)
- PyrG, CTP synthase (UTP-ammonia lyase) (COG0504; EC 6.3.4.2): MAB_RS12055 (WP_005091806.1, 564 aa)
Not found in this genome: PyrC (COG0418)

Pathway or system: Pyrimidine biosynthesis.
